C5-Branched dibasic acid metabolism - Streptomyces cadmiisoli
KEGG pathway scad00660
Organism: Streptomyces cadmiisoli (Prokaryotes > Bacteria > Actinomycetota > Streptomyces)
The steps and any description are KEGG's general ones. This genome's genes are matched to them by orthology.
Class: Metabolism > Carbohydrate metabolism

[Isoleucine biosynthesis, pyruvate => 2-oxobutanoate (module M00535, partly present)]
1) Pyruvate => (R)-2-Methylmalate. Reaction R07399. No gene is listed for this step.
2) (R)-2-Methylmalate <=> 2-Methylmaleate. (R)-2-Methylmalate <=> 2-Methylmaleate + H2O (R03896, EC 4.2.1.35). Catalysed by 3-isopropylmalate/(R)-2-methylmalate dehydratase large subunit: leuC (DN051_12480); 3-isopropylmalate/(R)-2-methylmalate dehydratase small subunit: leuD (DN051_12475).
3) 2-Methylmaleate <=> D-erythro-3-Methylmalate. 2-Methylmaleate + H2O <=> D-erythro-3-Methylmalate (R03898, EC 4.2.1.35). Catalysed by 3-isopropylmalate/(R)-2-methylmalate dehydratase large subunit: leuC; 3-isopropylmalate/(R)-2-methylmalate dehydratase small subunit: leuD.
4) D-erythro-3-Methylmalate <=> 2-Oxobutanoate. 2-Oxobutanoate + CO2 + NADH + H+ <=> D-erythro-3-Methylmalate + NAD+ (R00994, EC 1.1.1.85). Catalysed by 3-isopropylmalate dehydrogenase: DN051_12660.

[Further reactions]
  Pyruvate => Parapyruvate. Parapyruvate <=> 2 Pyruvate (R00008, EC 4.1.3.17). Catalysed by 4-hydroxy-4-methyl-2-oxoglutarate aldolase: DN051_04625.
  Pyruvate => (S)-2-Acetolactate. (S)-2-Acetolactate + CO2 <=> 2 Pyruvate (R00226, EC 2.2.1.6). Catalysed by acetolactate synthase I/II/III large subunit: DN051_12720, DN051_24730; acetolactate synthase I/III small subunit: DN051_12715.
  Itaconate <=> Itaconyl-CoA. ATP + Itaconate + CoA <=> ADP + Orthophosphate + Itaconyl-CoA (R02404, EC 6.2.1.5). Catalysed by succinyl-CoA synthetase alpha subunit: DN051_09150, DN051_16345; succinyl-CoA synthetase beta subunit: DN051_09155, DN051_16350.
  Itaconyl-CoA <=> Itaconate. Succinyl-CoA + Itaconate <=> Succinate + Itaconyl-CoA (R02407, EC 2.8.3.-). Catalysed by itaconate CoA-transferase: DN051_07860.
  (3S)-Citramalyl-CoA <=> Pyruvate. (3S)-Citramalyl-CoA <=> Acetyl-CoA + Pyruvate (R00237, EC 4.1.3.25). Catalysed by (S)-citramalyl-CoA lyase: DN051_00525, DN051_40285.
  (3S)-Citramalyl-CoA <=> Itaconyl-CoA. (3S)-Citramalyl-CoA <=> Itaconyl-CoA + H2O (R02491, EC 4.2.1.56). Catalysed by itaconyl-CoA hydratase: DN051_00530, DN051_40280.
  (S)-2-Methylmalate <=> (3S)-Citramalyl-CoA. Succinyl-CoA + (S)-2-Methylmalate <=> Succinate + (3S)-Citramalyl-CoA (R03154, EC 2.8.3.22). Catalysed by itaconate CoA-transferase: DN051_07860.
